Alpha-ribazole biosynthesis in Craterilacuibacter sinensis

Class: Nucleoside biosynthesis. Proteins placed by automatic annotation (unreviewed entries).

Sub-pathway: alpha-ribazole from 5,6-dimethylbenzimidazole
Step 1 of 2: nicotinate-nucleotide--dimethylbenzimidazole phosphoribosyltransferase (EC 2.4.2.21). Genes: cobT (GQF02_05255, A0A845BJL9)
  5,6-dimethylbenzimidazole + nicotinate beta-D-ribonucleotide = alpha-ribazole 5'-phosphate + nicotinate + H(+) [RHEA:11196]
